A KEGG organism pathway
Organism: Pandoraea fibrosis (Prokaryotes > Bacteria > Betaproteobacteria > Pandoraea)
Derived from the reference map by orthology, which does not show that the pathway is active here.

Reactions:
  L-Glutamate => L-Glutamyl 5-phosphate. ATP + L-Glutamate <=> ADP + L-Glutamyl 5-phosphate (R00239, EC 2.7.2.11). Catalysed by glutamate 5-kinase: PI93_006395.
  L-Glutamyl 5-phosphate => L-Glutamate 5-semialdehyde. L-Glutamate 5-semialdehyde + Orthophosphate + NADP+ <=> L-Glutamyl 5-phosphate + NADPH + H+ (R03313, EC 1.2.1.41). Catalysed by glutamate-5-semialdehyde dehydrogenase: PI93_006670.

Compounds on the reference map, across all species:
CoA; L-Glutamate; Malonyl-CoA; L-Proline; Pantetheine; Pantetheine 4'-phosphate; L-Glutamate 5-semialdehyde; L-Glutamyl 5-phosphate; (S)-1-Pyrroline-5-carboxylate; Thienamycin; (5R)-Carbapen-2-em-3-carboxylate; Epithienamycin E; (2S,5S)-trans-Carboxymethylproline; (3S,5S)-Carbapenam-3-carboxylic acid; 8-Dehydroxythienamycin; Northienamycin; PS-5; OA-6129 B1; OA-6129 B2; N-Acetylthienamycin; Epithienamycin F; OA-6129 A; OA-6129 C; MM 4550; Deacetylepithienamycin F; C20818; C20819; 2,3-Dihydrothienamycin; C20821; C20822; C20823; (2R,3R,5R)-2-(S-Pantetheinyl)-carbapenam-3-carboxylate; (2R,3R,5S,6R)-6-(Methyl)-2-(S-pantetheinyl)-carbapenam-3-carboxylate; (2R,3R,5S,6R)-6-(Ethyl)-2-(S-pantetheinyl)-carbapenam-3-carboxylate; C23073

This pathway is Carbapenem biosynthesis - Pandoraea fibrosis.
KEGG pathway pfib00332
Class: Metabolism > Biosynthesis of other secondary metabolites

Carbapenems are broad-spectrum beta-lactam antibiotics, which are often considered as the antibiotics of last resort. A naturally occurring carbapenem, thienamycin, was first discovered in Streptomyces cattleya. This diagram shows how a simple carbapenem, carbapenem-3-carboxylate, is synthesized from malonyl-CoA and pyrroline-5-carboxylate. For structurally complex carbapenems, such as thienamycin, olivanic acid, epi-thienamycin and carbapenems of the OA-6129 group, uncertainty remains about the mechanism and timing for the inversion of the C-5 carbapenam bridgehead, the desaturation of the C-2/C-3 bond and the attachment of the C-2 and C-6 side chains.

Related pathways:
  Arginine and proline metabolism
